# Mapkbp1
Organism: Mus musculus (translated from human by orthology)
Identifier: A0A0A0MQA2

Regulation collected from pathway and interaction resources:
Mapk8 acts on Mapkbp1 [ELM, HPRD, PhosphoPoint; PMID 26538579, 10471813]
Mapk9 (Mitogen-activated protein kinase 9) acts on Mapkbp1 [HPRD, PhosphoPoint; PMID 10471813]
Ar (Androgen receptor) regulates transcription of Mapkbp1 [HTRIdb; PMID 20610535]
Foxp3 (Forkhead box protein P3) regulates transcription of Mapkbp1 [HTRIdb; PMID 20554955]
Binding partners, no direction known: Adamtsl4 [HuRI, IntAct; PMID 25416956, 32296183]; Aptx [HPRD, SPIKE; PMID 16713569, 17145710]; Glrx3 [HuRI, IntAct; PMID 25416956, 32296183]; Krt31 [HuRI, IntAct; PMID 25416956, 32296183]; Krt33a [HuRI, IntAct; PMID 25416956, 32296183]; Krt33b [HuRI, IntAct; PMID 25416956, 32296183]; Krt34 [HuRI, IntAct; PMID 25416956, 32296183]; Krtap10-10 [HuRI, IntAct; PMID 25416956, 32296183]; Krtap10-20 [HuRI, IntAct; PMID 25416956, 32296183]; Krtap10-21 [HuRI, IntAct; PMID 25416956, 32296183]; Krtap10-22 [HuRI, IntAct; PMID 25416956, 32296183]; Krtap10-23 [HuRI, IntAct; PMID 25416956, 32296183]; Krtap10-24 [HuRI, IntAct; PMID 25416956, 32296183]; Krtap10-25 [HuRI, IntAct; PMID 25416956, 32296183]; Krtap10-26 [HuRI, IntAct; PMID 25416956, 32296183]; Krtap10-27 [HuRI, IntAct; PMID 25416956, 32296183]; Krtap10-28 [HuRI, IntAct; PMID 25416956, 32296183]; Krtap10-29 [HuRI, IntAct; PMID 25416956, 32296183]; Krtap10-30 [HuRI, IntAct; PMID 25416956, 32296183]; Krtap10-31 [HuRI, IntAct; PMID 25416956, 32296183]; Krtap10-32 [HuRI, IntAct; PMID 25416956, 32296183]; Krtap10-33 [HuRI, IntAct; PMID 25416956, 32296183]; Krtap10-34 [HuRI, IntAct; PMID 25416956, 32296183]; Krtap10-4 [HuRI, IntAct; PMID 25416956, 32296183]; Krtap4-2 [HuRI, IntAct; PMID 25416956, 32296183]; Krtap4-24 [HuRI, IntAct; PMID 25416956, 32296183]; Krtap4-25 [HuRI, IntAct; PMID 25416956, 32296183]; Krtap4-7 [HuRI, IntAct; PMID 25416956, 32296183]; Krtap5-20 [HuRI, IntAct; PMID 25416956, 32296183]; Krtap5-21 [HuRI, IntAct; PMID 25416956, 32296183]
Binding partners, no direction known: Krtap5-24 [HuRI, IntAct; PMID 25416956, 32296183]; Krtap5-25 [HuRI, IntAct; PMID 25416956, 32296183]; Krtap5-4 [HuRI, IntAct; PMID 25416956, 32296183]; Krtap5-5 [HuRI, IntAct; PMID 25416956, 32296183]; Mdfi [HuRI, IntAct; PMID 25416956, 32296183]